16bestgem Heterosigma akashiwo: glyoxylate assimilation
Organism: Heterosigma akashiwo
4 reactions and 33 genes.

reaction | equation | compartment | EC | gene rule | PMID
3-hydroxypropionate dehydrogenase (NADP+) | 3-oxopropanoate + NADPH + H+ -> 3-hydroxypropanoate + NADP+ | cytosol | - | H_akashiwo_Contig2522_4_1 and H_akashiwo_Contig2563_2_1 | -
Carbonic acid hydro-lyase | hydrogencarbonate + H+ <-> CO2 + H2O | cytosol | - | (H_akashiwo_Contig1203_1_1) or (H_akashiwo_Contig126_22_1 and H_akashiwo_Contig1205_3_1 and H_akashiwo_Contig1603_2_1) or (H_akashiwo_Contig2613_6_1 and H_akashiwo_Contig2613_2_1 and H_akashiwo_Contig2613_4_1 and H_akashiwo_Contig141_4_1) or (H_akashiwo_Contig322_14_1 and H_akashiwo_Contig2951_1_1 and H_akashiwo_Contig918_3_1 and H_akashiwo_Contig1074_3_1 and H_akashiwo_Contig263_26_1 and H_akashiwo_Contig1205_3_1 and H_akashiwo_Contig1603_3_1 and H_akashiwo_Contig126_22_1 and H_akashiwo_Contig322_15_1 and H_akashiwo_Contig1603_2_1) or (H_akashiwo_Contig1245_6_1) or (H_akashiwo_Contig142_16_1) | -
biotin carboxylase | hydrogencarbonate + a [biotin carboxyl-carrier-protein dimer]-N6-biotinyl-L-lysine + ATP -> phosphate + a [carboxyl-carrier protein dimer]-N6-carboxybiotinyl-L-lysine + ADP + H+ | cytosol | - | (H_akashiwo_Contig2263_1_2) or (H_akashiwo_Contig1411_4_1 and H_akashiwo_Contig287_1_1) or (H_akashiwo_Contig936_8_1 and H_akashiwo_Contig1125_1_1) or (H_akashiwo_Contig1772_1_1) or (H_akashiwo_Contig1772_1_1 and H_akashiwo_Contig2263_1_2 and H_akashiwo_Contig2263_2_1) or (H_akashiwo_Contig2263_2_1 and H_akashiwo_Contig2263_1_2) or (H_akashiwo_Contig1758_9_1 and H_akashiwo_Contig2095_2_1) or (H_akashiwo_Contig328_12_1) | -
RXN0-5055 | acetyl-CoA + a [carboxyl-carrier protein dimer]-N6-carboxybiotinyl-L-lysine -> malonyl-CoA + a [biotin carboxyl-carrier-protein dimer]-N6-biotinyl-L-lysine | cytosol | - | (H_akashiwo_Contig144_22_2) or (H_akashiwo_Contig1411_4_1 and H_akashiwo_Contig287_1_1) or (H_akashiwo_Contig936_8_1 and H_akashiwo_Contig1125_1_1) or (H_akashiwo_Contig2263_1_2) or (H_akashiwo_Contig1772_1_1) or (H_akashiwo_Contig2263_2_1 and H_akashiwo_Contig2263_1_2) or (H_akashiwo_Contig616_1_1 and H_akashiwo_Contig616_2_1) or (H_akashiwo_Contig1772_1_1 and H_akashiwo_Contig2263_1_2 and H_akashiwo_Contig2263_2_1) or (H_akashiwo_Contig616_2_1) or (H_akashiwo_Contig2989_3_1) | -

Genes: H_akashiwo_Contig2263_1_2, H_akashiwo_Contig1411_4_1, H_akashiwo_Contig287_1_1, H_akashiwo_Contig936_8_1, H_akashiwo_Contig1125_1_1, H_akashiwo_Contig1772_1_1, H_akashiwo_Contig2263_2_1, H_akashiwo_Contig1758_9_1, H_akashiwo_Contig2095_2_1, H_akashiwo_Contig328_12_1, H_akashiwo_Contig2522_4_1, H_akashiwo_Contig2563_2_1, H_akashiwo_Contig144_22_2, H_akashiwo_Contig616_1_1, H_akashiwo_Contig616_2_1, H_akashiwo_Contig2989_3_1, H_akashiwo_Contig1203_1_1, H_akashiwo_Contig126_22_1, H_akashiwo_Contig1205_3_1, H_akashiwo_Contig1603_2_1, H_akashiwo_Contig2613_6_1, H_akashiwo_Contig2613_2_1, H_akashiwo_Contig2613_4_1, H_akashiwo_Contig141_4_1, H_akashiwo_Contig322_14_1, H_akashiwo_Contig2951_1_1, H_akashiwo_Contig918_3_1, H_akashiwo_Contig1074_3_1, H_akashiwo_Contig263_26_1, H_akashiwo_Contig1603_3_1, H_akashiwo_Contig322_15_1, H_akashiwo_Contig1245_6_1, H_akashiwo_Contig142_16_1